Polypeptide chain elongation in Nitrogeniibacter mangrovi

Class: Protein biosynthesis. Proteins placed by automatic annotation (unreviewed entries).

Other members. Genes: efp (G3580_19620, A0A6C1B7E2)
